Organism: Marchantia polymorpha
Source: MapMan bin assignment (PLAZA 5.0)

Genes assigned to this bin (4):
Mapoly0029s0117, Mapoly0049s0028, Mapoly0001s0348, Mapoly0214s0003

MapMan bin: Chromatin organisation > post-translational histone modification > histone deacetylation > HD1 histone deacetylase family > class-II histone deacetylase
Identifier: 12.3.2.1.2
Parent bin: Chromatin organisation > post-translational histone modification > histone deacetylation > HD1 histone deacetylase family
